Propanoate metabolism in Faecalibacillus intestinalis
Subsystem of 1982626.4 (emmamglass/ProbioticsAndWomensHealth), a genome-scale metabolic model of Faecalibacillus intestinalis. It holds 4 reactions and 7 genes.
The model file names no subsystems; reactions are grouped by the subsystem or pathway that their identifiers have in BiGG, VMH, KEGG or MetaCyc, so a group may be only a fragment of its pathway.
Identifiers like phx:KGNDJEFE_00387 are KEGG genes, often of other species, which seem to stand in for this genome's matching genes.

1. 2-Oxobutanoate formate lyase, EC 2.3.1.-, 2.3.1.54
   CoA + 2-Oxobutyrate ⇌ Formate + Propionyl-CoA  (cytosol)
   Genes: phx:KGNDJEFE_00387 or erm:EYR00_04225 or erm:EYR00_03985

2. PTAALT-RXN, EC 2.3.1.-, 2.3.1.222, 2.3.1.8
   Phosphate + Propionyl-CoA ⇌ Propionyl phosphate + CoA  (cytosol)
   Genes: erm:EYR00_13725

3. ATP:propanoate phosphotransferase, EC 2.7.2.1, 2.7.2.15
   Propionate + ATP ⇌ ADP + Propionyl phosphate  (cytosol)
   Genes: erm:EYR00_07230 or erm:EYR00_05915

4. Propane-1,2-diol:NAD+ oxidoreductase, EC 1.1.1.77
   1,2-Propanediol + NAD ⇌ L-Lactaldehyde + NADH + H+  (cytosol)
   Genes: erm:EYR00_05250